# Acaa1a
Organism: Mus musculus (translated from human by orthology)
Evidence: text mining, prediction, high-throughput screens or automatic expansion of pathway diagrams; not curated as such by hand
Identifier: Q921H8
Protein name: 3-ketoacyl-CoA thiolase A, peroxisomal

Text-mined or predicted regulation:
- Transcription factors without a cited paper, each regulates transcription of Acaa1a: Ar [RegNetwork, TRED, DoRothEA confidence D]; Cebpa, Ctcf, Egr1, Fos, Hnf4a, Tfap2c, Znf263 [PAZAR, DoRothEA confidence D]; Ets1 [ARACNe-GTEx, PAZAR, DoRothEA confidence D]; Spi1 [ENCODE-proximal]; Tgif2 [ReMap, DoRothEA confidence D]